Organism: Pulveribacter suum. Proteins placed by automatic annotation (unreviewed entries).

Sub-pathway: phenylpyruvate from prephenate
Step 1 of 1: prephenate dehydratase (EC 4.2.1.51); chorismate mutase (EC 5.4.99.5). Genes: C7H73_09985 (A0A2P1NLU8)
  prephenate + H(+) = 3-phenylpyruvate + CO2 + H2O [RHEA:21648]
  chorismate = prephenate [RHEA:13897]

Pathway: L-phenylalanine biosynthesis (amino-acid biosynthesis) in Pulveribacter suum.
